A KEGG organism pathway
Organism: Macrosteles quadrilineatus (aster leafhopper) (Eukaryotes > Animals > Insects > other Insecta)
The steps and any description are KEGG's general ones. This genome's genes are matched to them by orthology.

Reactions:
- Phosphatidylcholine <=> Arachidonate. Phosphatidylcholine + H2O <=> 1-Acyl-sn-glycero-3-phosphocholine + Arachidonate (R01317, EC 3.1.1.4). Catalysed by secretory phospholipase A2: 128981891, 128981907, GXIVsPLA2 (128988844), 128998699; calcium-independent phospholipase A2: 129002129, 129004329.
- Prostaglandin F2alpha => 15-Keto-prostaglandin F2alpha. Prostaglandin F2alpha + NAD+ <=> 15-Keto-prostaglandin F2alpha + NADH + H+ (R02683, EC 1.1.1.141). Catalysed by 15-hydroxyprostaglandin dehydrogenase (NAD): 129002221, 129002746.
- Prostaglandin H2 <=> Prostaglandin E2 (R02265, EC 5.3.99.3). Catalysed by microsomal prostaglandin-E synthase 2: 128994762, 128995872; cytosolic prostaglandin-E synthase: 128991574, 128992683.
- Prostaglandin E2 => (5Z,13E)-11alpha-Hydroxy-9,15-dioxoprost-5,13-dienoate. Prostaglandin E2 + NAD+ <=> (5Z,13E)-11alpha-Hydroxy-9,15-dioxoprost-5,13-dienoate + NADH + H+ (R02580, EC 1.1.1.141). Catalysed by 15-hydroxyprostaglandin dehydrogenase (NAD): 129002221, 129002746.
- (5Z,13E)-11alpha-Hydroxy-9,15-dioxoprost-5,13-dienoate => (5Z)-11alpha-Hydroxy-9,15-dioxoprostanoate. (5Z)-11alpha-Hydroxy-9,15-dioxoprostanoate + NAD+ <=> (5Z,13E)-11alpha-Hydroxy-9,15-dioxoprost-5,13-dienoate + NADH + H+ (R04556, EC 1.3.1.48). Catalysed by prostaglandin reductase 1: 128994128, 128994146.
- (5Z,13E)-11alpha-Hydroxy-9,15-dioxoprost-5,13-dienoate => (5Z)-11alpha-Hydroxy-9,15-dioxoprostanoate. (5Z)-11alpha-Hydroxy-9,15-dioxoprostanoate + NADP+ <=> (5Z,13E)-11alpha-Hydroxy-9,15-dioxoprost-5,13-dienoate + NADPH + H+ (R04557, EC 1.3.1.48). Catalysed by prostaglandin reductase 1: 128994128, 128994146.
- Prostaglandin E2 => Prostaglandin F2alpha. Prostaglandin F2alpha + NADP+ <=> Prostaglandin E2 + NADPH + H+ (R02581, EC 1.1.1.184, 1.1.1.189). Catalysed by carbonyl reductase 1: 128983966, 128985425, 128986867; carbonyl reductase 3: 128987498, 128987669.
- Prostaglandin H2 <=> Prostaglandin D2 (R02266, EC 5.3.99.2). Catalysed by prostaglandin-H2 D-isomerase / glutathione transferase: 128983216, 128985630, 128986711, 129001771, 129001954, 129002192.
- Prostaglandin H2 => Prostaglandin F2alpha. Thioredoxin + Prostaglandin H2 <=> Thioredoxin disulfide + Prostaglandin F2alpha (R09506, EC 1.11.1.20). Catalysed by prostamide/prostaglandin F2alpha synthase: 128992002.
- Leukotriene B4 => 12-Keto-leukotriene B4. Leukotriene B4 + NAD+ <=> 12-Keto-leukotriene B4 + H+ + NADH (R03863, EC 1.3.1.48). Catalysed by prostaglandin reductase 1: 128994128, 128994146.
- Leukotriene B4 => 12-Keto-leukotriene B4. Leukotriene B4 + NADP+ <=> 12-Keto-leukotriene B4 + H+ + NADPH (R03864, EC 1.3.1.48). Catalysed by prostaglandin reductase 1: 128994128, 128994146.
- Leukotriene C4 => Leukotriene D4. Leukotriene C4 + H2O <=> Leukotriene D4 + L-Glutamate (R09875, EC 3.4.19.14). Catalysed by gamma-glutamyltranspeptidase / glutathione hydrolase / leukotriene-C4 hydrolase: 128986503, 128989428, 128990483, 128992775, 128992780, 128992789, 128992799, 128992821, 128994329, 128994335, 128994340, 128994345.
- Arachidonate => 20-HETE. Arachidonate + [Reduced NADPH---hemoprotein reductase] + Oxygen <=> 20-HETE + [Oxidized NADPH---hemoprotein reductase] + H2O (R07041, EC 1.14.14.80). Catalysed by long-chain fatty acid omega-monooxygenase: 129002320.
- Arachidonate => 19(S)-HETE. Arachidonate + [Reduced NADPH---hemoprotein reductase] + Oxygen <=> 19(S)-HETE + [Oxidized NADPH---hemoprotein reductase] + H2O (R07046, EC 1.14.14.80). Catalysed by long-chain fatty acid omega-monooxygenase: 129002320.
- Arachidonate => 11,12-EET. Arachidonate + Oxygen + NADPH + H+ <=> 11,12-EET + NADP+ + H2O (R07050, EC 1.14.14.1, 1.14.14.-). Catalysed by long-chain fatty acid omega-monooxygenase: 129002320.

This pathway is Arachidonic acid metabolism - Macrosteles quadrilineatus (aster leafhopper).
KEGG pathway mqu00590
Class: Metabolism > Lipid metabolism
